# Lipopolysaccharide biosynthesis - Flavobacterium sp. GSB-24
KEGG pathway flf00540
Organism: Flavobacterium sp. GSB-24 (Prokaryotes > Bacteria > Bacteroidota > Flavobacterium)
The steps and any description are KEGG's general ones. This genome's genes are matched to them by orthology.
Only part of this genome's gene assignments is listed here.
Class: Metabolism > Glycan biosynthesis and metabolism

KDO2-lipid A biosynthesis, Raetz pathway, LpxL-LpxM type (module M00060, partly present):
Step 1: UDP-N-acetyl-alpha-D-glucosamine => UDP-3-O-(3-hydroxytetradecanoyl)-N-acetylglucosamine. (3R)-3-Hydroxytetradecanoyl-[acyl-carrier protein] + UDP-N-acetyl-alpha-D-glucosamine <=> Acyl-carrier protein + UDP-3-O-(3-hydroxytetradecanoyl)-N-acetylglucosamine (R04567, EC 2.3.1.129). Catalysed by UDP-N-acetylglucosamine acyltransferase: lpxA_1 (FLGSB24_04360), lpxA_2 (FLGSB24_31280).
Step 2: UDP-3-O-(3-hydroxytetradecanoyl)-N-acetylglucosamine => UDP-3-O-(3-hydroxytetradecanoyl)-D-glucosamine. UDP-3-O-(3-hydroxytetradecanoyl)-N-acetylglucosamine + H2O <=> UDP-3-O-(3-hydroxytetradecanoyl)-D-glucosamine + Acetate (R04587, EC 3.5.1.108). Catalysed by UDP-3-O-[3-hydroxymyristoyl] N-acetylglucosamine deacetylase / 3-hydroxyacyl-[acyl-carrier-protein] dehydratase: fabZ (FLGSB24_31270).
Step 3: UDP-3-O-(3-hydroxytetradecanoyl)-D-glucosamine => UDP-2,3-bis(3-hydroxytetradecanoyl)glucosamine. Reaction R04550.
Step 4: UDP-2,3-bis(3-hydroxytetradecanoyl)glucosamine => Lipid X. UDP-2,3-bis(3-hydroxytetradecanoyl)glucosamine + H2O <=> UMP + Lipid X (R04549, EC 3.6.1.54). Catalysed by UDP-2,3-diacylglucosamine hydrolase: lpxH (FLGSB24_05510).
Step 5: UDP-2,3-bis(3-hydroxytetradecanoyl)glucosamine + Lipid X => Lipid A disaccharide. UDP-2,3-bis(3-hydroxytetradecanoyl)glucosamine + Lipid X <=> UDP + Lipid A disaccharide (R04606, EC 2.4.1.182). Catalysed by lipid-A-disaccharide synthase: lpxB (FLGSB24_12840).
Step 6: Lipid A disaccharide => 2,3,2'3'-Tetrakis(3-hydroxytetradecanoyl)-D-glucosaminyl-1,6-beta-D-glucosamine 1,4'-bisphosphate. ATP + Lipid A disaccharide <=> ADP + 2,3,2'3'-Tetrakis(3-hydroxytetradecanoyl)-D-glucosaminyl-1,6-beta-D-glucosamine 1,4'-bisphosphate (R04657, EC 2.7.1.130). Catalysed by tetraacyldisaccharide 4'-kinase: lpxK (FLGSB24_02150).
Step 7: 2,3,2'3'-Tetrakis(3-hydroxytetradecanoyl)-D-glucosaminyl-1,6-beta-D-glucosamine 1,4'-bisphosphate => 3-Deoxy-D-manno-octulosonyl-lipid IV(A). 2,3,2'3'-Tetrakis(3-hydroxytetradecanoyl)-D-glucosaminyl-1,6-beta-D-glucosamine 1,4'-bisphosphate + CMP-3-deoxy-D-manno-octulosonate <=> 3-Deoxy-D-manno-octulosonyl-lipid IV(A) + CMP (R04658, EC 2.4.99.12). Catalysed by 3-deoxy-D-manno-octulosonic-acid transferase: kdtA (FLGSB24_15670).
Step 8: 3-Deoxy-D-manno-octulosonyl-lipid IV(A) => KDO2-lipid IVA. 3-Deoxy-D-manno-octulosonyl-lipid IV(A) + CMP-3-deoxy-D-manno-octulosonate <=> KDO2-lipid IVA + CMP (R05074, EC 2.4.99.13). Catalysed by 3-deoxy-D-manno-octulosonic-acid transferase: kdtA.
Step 9: KDO2-lipid IVA => Lauroyl-KDO2-lipid IV(A). Reaction R05146.
Step 10: Lauroyl-KDO2-lipid IV(A) => KDO2-lipid A. Reaction R05075.

Further reactions:
- 3-Deoxy-D-manno-octulosonyl-lipid IV(A) + CMP-3-deoxy-D-manno-octulosonate <=> Di[3-deoxy-D-manno-octulosonyl]-lipid IV(A) + CMP (R06285, EC 2.4.99.13). Catalysed by 3-deoxy-D-manno-octulosonic-acid transferase: kdtA.
